One subsystem of EMBL GEMs Paenibacillus apiarius NRRL B 23460, a genome-scale metabolic model of Paenibacillus apiarius NRRL B 23460: 4 reactions and 6 genes.
The model file names no subsystems; reactions are grouped by the subsystem or pathway that their identifiers have in BiGG, VMH, KEGG or MetaCyc, so a group may be only a fragment of its pathway.

1. Hydroxyacylglutathione hydrolase, EC 3.1.2.6
   H2O + (R)-S-Lactoylglutathione -> Reduced glutathione + H+ + D-Lactate  (cytosol)
   Genes: JSQ80_RS16415 [WP_087434977_1]

2. Methylglyoxal synthase, EC 4.2.3.3
   Dihydroxyacetone phosphate -> Methylglyoxal + Phosphate  (cytosol)
   Genes: WP_087432074.1 or mgsA [WP_087435419_1] (can also be spontaneous)

3. Aldose reductase (methylglyoxal), EC 1.1.1.-
   H+ + Methylglyoxal + NADPH -> Acetol + NADP+  (cytosol)
   Genes: WP_087435304.1 or WP_087436099.1

4. D-Lactaldehyde:NAD+ 1-oxidoreductase, EC 1.1.1.79
   H+ + Methylglyoxal + NADH -> D-Lactaldehyde + NAD+  (cytosol)
   Genes: WP_087433257.1

Subsystem: Methylglyoxal Metabolism